MapMan bin: Cell wall organisation > cell wall proteins > hydroxyproline-rich glycoprotein activities > proline-rich protein activities
Species: Brassica napus
Database: MapMan bin assignment (PLAZA 5.0)
Identifier: 21.4.1.2
Parent bin: Cell wall organisation > cell wall proteins > hydroxyproline-rich glycoprotein activities
Child terms with annotated genes: Cell wall organisation > cell wall proteins > hydroxyproline-rich glycoprotein activities > proline-rich protein activities > glycoprotein (17)

Cell wall organisation > cell wall proteins > hydroxyproline-rich glycoprotein activities > proline-rich protein activities > glycoprotein (17):
A04p00590, A09p54550, C08p37450, A02p24600, C02p38840, A07p26050, C04p30510, A05p00380, C03p37940, C04p30500, C04p72880, A03p31130, C06p28360, A04p00580, C04p30490, C04p00300, A04p34980
